Organism: Brassica rapa
Source: MapMan bin assignment (PLAZA 5.0)

Genes assigned to this bin (1):
- BraA05t21880Z

MapMan bin: Photosynthesis > photophosphorylation > photosystem II > assembly > chaperone-like assembly factor (SCO2/CYO1)
Identifier: 1.1.1.3.16
Parent bin: Photosynthesis > photophosphorylation > photosystem II > assembly
